Pathway: ABC transporters - Sturnira hondurensis
KEGG pathway shon02010
Organism: Sturnira hondurensis (Eukaryotes > Animals > Mammals > Chiroptera)
Projected from a reference pathway through KEGG orthologs, so not all of it need apply to this organism.
Class: Environmental Information Processing > Membrane transport

## Genes
- CFTR (118999581): cystic fibrosis transmembrane conductance regulator [K05031; EC 5.6.1.6]
- ABCC8 (118989712): ATP-binding cassette sub-family C member 8 isoform X1 [K05032]
- ABCC9 (118978482): ATP-binding cassette sub-family C member 9 isoform X1 [K05033]
- ABCA1 (118979609): phospholipid-transporting ATPase ABCA1 isoform X1 [K05641]
- ABCA2 (118980151): ATP-binding cassette sub-family A member 2 isoform X1 [K05642]
- ABCA3 (118978769): ATP-binding cassette sub-family A member 3 [K05643]
- ABCA4 (118986548): retinal-specific phospholipid-transporting ATPase ABCA4 isoform X1 [K05644]
- ABCA7 (118984626): LOW QUALITY PROTEIN: phospholipid-transporting ATPase ABCA7 [K05645]
- ABCA13 (118983493): ATP-binding cassette sub-family A member 13 isoform X1 [K05647]
- ABCA5 (119003523): ATP-binding cassette sub-family A member 5 [K05648]
- ABCA6 (119003432): ATP-binding cassette sub-family A member 6 [K05649]
- ABCA8 (119003530): ATP-binding cassette sub-family A member 8 isoform X1 [K05650]
- ABCA9 (119003532): ATP-binding cassette sub-family A member 9 [K05651]
- TAP1 (118991465): antigen peptide transporter 1 isoform X1 [K05653; EC 7.4.2.14]
- TAP2 (118991466): antigen peptide transporter 2 [K05654; EC 7.4.2.14]
- ABCB8 (118975516): mitochondrial potassium channel ATP-binding subunit [K05655]
- ABCB9 (118991040): ATP-binding cassette sub-family B member 9 isoform X1 [K05656]
- ABCB10 (119003156): ATP-binding cassette sub-family B member 10, mitochondrial [K05657]
- ABCB1 (119000974): ATP-dependent translocase ABCB1 isoform X1 [K05658; EC 7.6.2.2]
- ABCB4 (119000975): phosphatidylcholine translocator ABCB4 isoform X1 [K05659; EC 7.6.2.2]
- ABCB5 (118993747): ATP-binding cassette sub-family B member 5 [K05660]
- ABCB6 (118975427): ATP-binding cassette sub-family B member 6, mitochondrial [K05661]
- ABCB7 (118981774): ATP-binding cassette sub-family B member 7, mitochondrial [K05662]
- ABCB11 (118985738): bile salt export pump isoform X1 [K05664]
- ABCC1 (119001997): multidrug resistance-associated protein 1 [K05665; EC 7.6.2.3]
- ABCC2 (118999528): canalicular multispecific organic anion transporter 1 [K05666]
- ABCC3 (118994239): canalicular multispecific organic anion transporter 2 isoform X1 [K05667]
- ABCC5 (118974254): multidrug resistance-associated protein 5 isoform X1 [K05668]
- ABCC6 (119001998): multidrug resistance-associated protein 6 isoform X1 [K05669]
- ABCC11 (119001119): ATP-binding cassette sub-family C member 11 [K05671]
- ABCC12 (119001149): multidrug resistance-associated protein 9 [K05672]
- ABCC4 (118994797): multidrug resistance-associated protein 4 [K05673]
- ABCC10 (118991886): multidrug resistance-associated protein 7 isoform X1 [K05674]
- ABCD1 (118994288): ATP-binding cassette sub-family D member 1 [K05675; EC 7.6.2.4]
- ABCD2 (118995208): ATP-binding cassette sub-family D member 2 [K05676; EC 7.6.2.4]
- ABCD3 (118980592): ATP-binding cassette sub-family D member 3 [K05677; EC 7.6.2.4]
- ABCD4 (118976583): lysosomal cobalamin transporter ABCD4 isoform X1 [K05678; EC 7.6.2.8]
- ABCG1 (118984853): ATP-binding cassette sub-family G member 1 isoform X1 [K05679]
- ABCG4 (119001931): ATP-binding cassette sub-family G member 4 [K05680]
- ABCG2 (118987065): broad substrate specificity ATP-binding cassette transporter ABCG2 isoform X1 [K05681]
- ABCG5 (119001276): ATP-binding cassette sub-family G member 5 [K05683]
- ABCG8 (119001275): ATP-binding cassette sub-family G member 8 [K05684]
- DEFB1 (118999040): beta-defensin 1 [K23125]
